Prostaglandin biosynthesis in Marchantia polymorpha

Class: Lipid metabolism. Proteins placed by automatic annotation (unreviewed entries).

Member: prostaglandin-E synthase (EC 5.3.99.3). Genes: MARPO_0126s0030 (A0A2R6W8X8)
  prostaglandin H2 = prostaglandin E2 [RHEA:12893]
  prostaglandin H2 = (12S)-hydroxy-(5Z,8E,10E)-heptadecatrienoate + malonaldehyde [RHEA:48644]
